Phosphotransferase system (PTS) - Klebsiella michiganensis E718
KEGG pathway koe02060
Organism: Klebsiella michiganensis E718 (Prokaryotes > Bacteria > Enterobacteria > Klebsiella)
The steps and any description are KEGG's general ones. This genome's genes are matched to them by orthology.
Class: Environmental Information Processing > Membrane transport

## Interactions and regulation (reference wiring, genes placed by orthology)
  A225_4279 [ptsI] activates A225_4278 [ptsH]/A225_5152 [ptsH] by phosphorylation.
  A225_4278 [ptsH]/A225_5152 [ptsH] activates the complex of A225_4280 [crr] + A225_2319 [ptsG], A225_1698 [nagE], the complex of A225_3258 [malX] + A225_4280 [crr], A225_1489 [scrA], A225_1483 [bglF]/A225_4032 [bglF], the complex of A225_4579 [ascF] + A225_4280 [crr], the complex of A225_0527 [treB] + A225_4280 [crr], the complex of A225_5731 [murP] + A225_4280 [crr], the complex of A225_0525 [celB] group (A225_0525 [celB], A225_0749 [celB], A225_2496 [celB], A225_3069 [celB], A225_4600 [celB], A225_4602 [celB], A225_4801 [celB], A225_5740 [celB]) + A225_0245 [celA] group (A225_0245 [celA], A225_0523 [celA], A225_2495 [celA], A225_2681 [celA], A225_4601 [celA], A225_5739 [celA]) + A225_0244 [celC] group (A225_0244 [celC], A225_2497 [celC], A225_4603 [celC], A225_5741 [celC]), A225_3559 [cmtB]/A225_3819 [cmtB]/A225_5622 [mtlA], the complex of A225_2113 [manZ]/A225_3623 [manZ] + A225_2114 [manY]/A225_3622 [manY] + A225_0026 [manXa]/A225_2112 [manX]/A225_3621 [manX], the complex of A225_1527 [levG] + A225_1526 [levF] + A225_1525 [levE], the complex of A225_0284 [sorM] + A225_0285 [sorA] + A225_0286 [sorB] + A225_0287 [sorF], the complex of A225_4565 [srlE] + A225_2345 [srlB]/A225_4566 [srlB] + A225_4564 [srlA], the complex of A225_5155 [gatB] + A225_3059 [gatC]/A225_5156 [gatC] + A225_5154 [gatA], the complex of A225_0031 [ulaA] group (A225_0031 [ulaA], A225_0458 [ulaA], A225_2029 [ulaA], A225_3029 [ulaA], A225_4192 [ulaA]) + A225_0034 [ulaC] group (A225_0034 [ulaC], A225_0460 [ulaC], A225_2026 [ulaC], A225_3031 [ulaC], A225_4194 [ulaC]) + A225_0030 [ulaB] group (A225_0030 [ulaB], A225_0459 [ulaB], A225_2030 [ulaB], A225_3030 [ulaB], A225_4193 [ulaB]), the complex of A225_4923 [dgaB] + A225_4922 [dgaA] + A225_4925 [dgaD] + A225_4924 [dgaC] and the complex of A225_0022 [gfrD]/A225_0734 [gfrD] + A225_0023 [gfrC]/A225_0733 [gfrC] + A225_0732 [gfrB] + A225_0731 [gfrA] by phosphorylation.
  The complex of A225_4280 [crr] + A225_2319 [ptsG] is linked to D-Glucose 6-phosphate (relation type not given).
  The complex of A225_2113 [manZ]/A225_3623 [manZ] + A225_2114 [manY]/A225_3622 [manY] + A225_0026 [manXa]/A225_2112 [manX]/A225_3621 [manX] is linked to D-Mannose 6-phosphate (relation type not given).
  A225_1698 [nagE] is linked to N-Acetyl-D-glucosamine 6-phosphate (relation type not given).
  The complex of A225_3258 [malX] + A225_4280 [crr] is linked to Maltose 6'-phosphate/D-Glucose 6-phosphate (relation type not given).
  The complex of A225_0022 [gfrD]/A225_0734 [gfrD] + A225_0023 [gfrC]/A225_0733 [gfrC] + A225_0732 [gfrB] + A225_0731 [gfrA] is linked to Fructoselysine 6-phosphate/Glucoselysine-6-phosphate (relation type not given).
  The complex of A225_0284 [sorM] + A225_0285 [sorA] + A225_0286 [sorB] + A225_0287 [sorF] is linked to Sorbose 1-phosphate (relation type not given).
  The complex of A225_1527 [levG] + A225_1526 [levF] + A225_1525 [levE] is linked to D-Fructose 1-phosphate (relation type not given).
  A225_1483 [bglF]/A225_4032 [bglF] is linked to Arbutin 6-phosphate/Salicin 6-phosphate (relation type not given).
  A225_1489 [scrA] is linked to Sucrose 6-phosphate (relation type not given).
  The complex of A225_4579 [ascF] + A225_4280 [crr] is linked to Arbutin 6-phosphate/Salicin 6-phosphate/6-Phospho-beta-D-glucosyl-(1,4)-D-glucose (relation type not given).
  The complex of A225_5731 [murP] + A225_4280 [crr] is linked to N-Acetylmuramic acid 6-phosphate (relation type not given).
  The complex of A225_0527 [treB] + A225_4280 [crr] is linked to alpha,alpha'-Trehalose 6-phosphate (relation type not given).
  The complex of A225_4923 [dgaB] + A225_4922 [dgaA] + A225_4925 [dgaD] + A225_4924 [dgaC] is linked to D-Glucosaminate-6-phosphate (relation type not given).
  The complex of A225_5155 [gatB] + A225_3059 [gatC]/A225_5156 [gatC] + A225_5154 [gatA] is linked to Galactitol 1-phosphate (relation type not given).
  The complex of A225_4565 [srlE] + A225_2345 [srlB]/A225_4566 [srlB] + A225_4564 [srlA] is linked to Sorbitol 6-phosphate (relation type not given).
  A225_3559 [cmtB]/A225_3819 [cmtB]/A225_5622 [mtlA] is linked to D-Mannitol 1-phosphate (relation type not given).
  The complex of A225_0031 [ulaA] group + A225_0034 [ulaC] group + A225_0030 [ulaB] group is linked to L-Ascorbate 6-phosphate (relation type not given).
  The complex of A225_0525 [celB] group + A225_0245 [celA] group + A225_0244 [celC] group is linked to N,N'-Diacetylchitobiose 6'-phosphate/6-Phospho-beta-D-glucosyl-(1,4)-D-glucose (relation type not given).
  A225_4279 [ptsI] activates A225_4064 [fruB]/A225_4278 [ptsH]/A225_5152 [ptsH] by phosphorylation.
  A225_4064 [fruB]/A225_4278 [ptsH]/A225_5152 [ptsH] activates A225_4061 [fruA] group (A225_4061 [fruA], A225_5151 [fruA], A225_5696 [fruA], A225_5697 [fruAb], A225_5698 [fruB]) by phosphorylation.
  D-Glucose is linked to the complex of A225_4280 [crr] + A225_2319 [ptsG] (relation type not given).
  D-Mannose is linked to the complex of A225_2113 [manZ]/A225_3623 [manZ] + A225_2114 [manY]/A225_3622 [manY] + A225_0026 [manXa]/A225_2112 [manX]/A225_3621 [manX] (relation type not given).
  A225_4063 [fruK] is linked to beta-D-Fructose 1,6-bisphosphate (relation type not given).
  N-Acetyl-D-glucosamine is linked to A225_1698 [nagE] (relation type not given).
  Maltose/D-Glucose is linked to the complex of A225_3258 [malX] + A225_4280 [crr] (relation type not given).
  D-Fructose is linked to the complex of A225_1527 [levG] + A225_1526 [levF] + A225_1525 [levE] (relation type not given).
  Sorbose is linked to the complex of A225_0284 [sorM] + A225_0285 [sorA] + A225_0286 [sorB] + A225_0287 [sorF] (relation type not given).
  Fructoselysine/Glucoselysine is linked to the complex of A225_0022 [gfrD]/A225_0734 [gfrD] + A225_0023 [gfrC]/A225_0733 [gfrC] + A225_0732 [gfrB] + A225_0731 [gfrA] (relation type not given).
  A225_4790 [ptsP] activates A225_5224 [ptsO] by phosphorylation.
  A225_5224 [ptsO] activates A225_5222 [ptsN] by phosphorylation.
  Sucrose is linked to A225_1489 [scrA] (relation type not given).
  Arbutin/Salicin is linked to A225_1483 [bglF]/A225_4032 [bglF] (relation type not given).
  Arbutin/Salicin/Cellobiose is linked to the complex of A225_4579 [ascF] + A225_4280 [crr] (relation type not given).
  Nitrogen is linked to A225_5222 [ptsN] (relation type not given).
  alpha,alpha-Trehalose is linked to the complex of A225_0527 [treB] + A225_4280 [crr] (relation type not given).
  N-Acetylmuramate is linked to the complex of A225_5731 [murP] + A225_4280 [crr] (relation type not given).
  D-Sorbitol is linked to the complex of A225_4565 [srlE] + A225_2345 [srlB]/A225_4566 [srlB] + A225_4564 [srlA] (relation type not given).
  Galactitol is linked to the complex of A225_5155 [gatB] + A225_3059 [gatC]/A225_5156 [gatC] + A225_5154 [gatA] (relation type not given).
  2-Amino-2-deoxy-D-gluconate is linked to the complex of A225_4923 [dgaB] + A225_4922 [dgaA] + A225_4925 [dgaD] + A225_4924 [dgaC] (relation type not given).
  Mannitol is linked to A225_3559 [cmtB]/A225_3819 [cmtB]/A225_5622 [mtlA] (relation type not given).
  Ascorbate is linked to the complex of A225_0031 [ulaA] group + A225_0034 [ulaC] group + A225_0030 [ulaB] group (relation type not given).
  Cellobiose/Chitobiose is linked to the complex of A225_0525 [celB] group + A225_0245 [celA] group + A225_0244 [celC] group (relation type not given).

## Genes
  A225_4279: Phosphoenolpyruvate-protein phosphotransferase of PTS system [K08483; EC 2.7.3.9]
  A225_4278: Phosphotransferase system [K02784]
  A225_5152: PTS system protein [K02784]
  A225_4280: PTS system protein [K02777; EC 2.7.1.-]
  A225_2319: PTS system protein [K02779; EC 2.7.1.199]
  A225_1698: PTS system protein [K02804; EC 2.7.1.193]
  A225_3258: PTS system protein [K02791; EC 2.7.1.199, 2.7.1.208]
  A225_1489: PTS system protein [K02810; EC 2.7.1.211]
  A225_1483: PTS system protein [K02757; EC 2.7.1.-]
  A225_4032: PTS system protein [K02757; EC 2.7.1.-]
  A225_4579: PTS system protein [K02753; EC 2.7.1.-]
  A225_3807: PTS system protein [K02750; EC 2.7.1.208, 2.7.1.-]
  A225_5689: PTS system protein [K02750; EC 2.7.1.208, 2.7.1.-]
  A225_5770: PTS system protein [K02750; EC 2.7.1.208, 2.7.1.-]
  A225_0527: PTS system protein [K02819; EC 2.7.1.201]
  A225_5731: PTS system protein [K11192; EC 2.7.1.192]
  A225_3559: Fructose-specific phosphocarrier protein HPr [K02798; EC 2.7.1.197]
  A225_3819: PTS system protein [K02798; EC 2.7.1.197]
  A225_5622: PTS system protein [K02800; EC 2.7.1.197]
  A225_0244: PTS system protein [K02759; EC 2.7.1.196, 2.7.1.205]
  A225_2497: PTS system protein [K02759; EC 2.7.1.196, 2.7.1.205]
  A225_4603: PTS system protein [K02759; EC 2.7.1.196, 2.7.1.205]
  A225_5741: PTS system protein [K02759; EC 2.7.1.196, 2.7.1.205]
  A225_0245: PTS system protein [K02760; EC 2.7.1.196, 2.7.1.205]
  A225_0523: PTS system protein [K02760; EC 2.7.1.196, 2.7.1.205]
  A225_2495: PTS system protein [K02760; EC 2.7.1.196, 2.7.1.205]
  A225_2681: PTS system protein [K02760; EC 2.7.1.196, 2.7.1.205]
  A225_4601: PTS system protein [K02760; EC 2.7.1.196, 2.7.1.205]
  A225_5739: PTS system protein [K02760; EC 2.7.1.196, 2.7.1.205]
  A225_0525: PTS system protein [K02761]
  A225_0749: PTS system protein [K02761]
  A225_2496: PTS system protein [K02761]
  A225_3069: PTS system protein [K02761]
  A225_4600: PTS system protein [K02761]
  A225_4602: PTS system protein [K02761]
  A225_4801: PTS system protein [K02761]
  A225_5740: PTS system protein [K02761]
  A225_0026: PTS system protein [K02793; EC 2.7.1.191]
  A225_2112: PTS system protein [K02794; EC 2.7.1.191]
  A225_3621: PTS system protein [K02794; EC 2.7.1.191]
  A225_2114: Phosphotransferase system for xylose-containing disaccharide [K02795]
  A225_3622: PTS system protein [K02795]
  A225_2113: PTS system protein [K02796]
  A225_3623: PTS system protein [K02796]
  A225_0731: PTS system protein [K19506; EC 2.7.1.-]
  A225_0732: PTS system protein [K19507; EC 2.7.1.-]
  A225_0023: PTS system protein [K19508]
  A225_0733: PTS system protein [K19508]
  A225_0022: PTS system protein [K19509]
  A225_0734: PTS system protein [K19509]
  A225_1525: PTS system sorbose subfamily IIB component [K11195; EC 2.7.1.202]
  A225_1526: PTS system protein [K11196]
  A225_1527: PTS system protein [K02771]
  A225_0287: PTS system protein [K02812; EC 2.7.1.206]
  A225_0286: PTS system protein [K02813; EC 2.7.1.206]
  A225_0285: PTS system protein [K02814]
  A225_0284: PTS system protein [K02815]
  A225_4922: PTS system protein [K17464; EC 2.7.1.203]
  A225_4923: PTS system protein [K17465; EC 2.7.1.203]
  A225_4924: PTS system protein [K17466]
  A225_4925: PTS system protein [K17467]
  A225_2345: PTS system protein [K02781; EC 2.7.1.198]
  A225_4566: PTS system protein [K02781; EC 2.7.1.198]
  A225_4565: PTS system protein [K02782; EC 2.7.1.198]
  A225_4564: PTS system protein [K02783]
  A225_5154: PTS system protein [K02773; EC 2.7.1.200]
  A225_5155: PTS system protein [K02774; EC 2.7.1.200]
  A225_3059: PTS system protein [K02775]
  A225_5156: PTS system protein [K02775]
  A225_0034: Ascorbate-specific PTS system [K02821; EC 2.7.1.194]
  A225_0460: Ascorbate-specific PTS system [K02821; EC 2.7.1.194]
  A225_2026: Ascorbate-specific PTS system [K02821; EC 2.7.1.194]
  A225_3031: Ascorbate-specific PTS system [K02821; EC 2.7.1.194]
  A225_4194: PTS system protein [K02821; EC 2.7.1.194]
  A225_0030: putative sugar phosphotransferase component II B [K02822; EC 2.7.1.194]
  A225_0459: Ascorbate-specific PTS system [K02822; EC 2.7.1.194]
  A225_2030: hypothetical protein [K02822; EC 2.7.1.194]
  A225_3030: PTS system protein [K02822; EC 2.7.1.194]
  A225_4193: Putative sugar phosphotransferase component II B [K02822; EC 2.7.1.194]
  A225_0031: Putative integral membrane protein [K03475]
  A225_0458: Ascorbate-specific PTS system [K03475]
  A225_2029: Putative integral membrane protein [K03475]
  A225_3029: putative transport protein SgaT [K03475]
  A225_4192: Putative integral membrane protein [K03475]
  A225_4064: Fructose-specific phosphocarrier protein HPr [K11183; EC 2.7.1.202]
  A225_4061: PTS system protein [K02770; EC 2.7.1.202]
  A225_5151: PTS system protein [K02770; EC 2.7.1.202]
  A225_5696: PTS system protein [K02770; EC 2.7.1.202]
  A225_5697: PTS system protein [K02769; EC 2.7.1.202]
  A225_5698: PTS system protein [K02768; EC 2.7.1.202]
  A225_4063: 1-phosphofructokinase [K00882; EC 2.7.1.56]
  A225_4790: Phosphocarrier protein kinase/phosphorylase [K08484; EC 2.7.3.9]
  A225_5224: Phosphocarrier protein [K08485]
  A225_5222: PTS IIA-like nitrogen-regulatory protein PtsN [K02806; EC 2.7.1.-]
